Phenylalanine metabolism in Bacteroides coprophilus DSM 18228
Subsystem of AGORA2 Bacteroides coprophilus DSM 18228, a genome-scale metabolic model of Bacteroides coprophilus DSM 18228, version 2.01. It holds 11 reactions and 15 genes.

- D-Erythrose 4-phosphate + Water + Phosphoenolpyruvate → 2-Dehydro-3-deoxy-D-arabino-heptonate 7-phosphate + hydrogenphosphate in the cytosol. 3-deoxy-D-arabino-heptulosonate 7-phosphate synthetase (EC 4.1.2.15), encoded by 547042.5.peg.2627. MetaNetX MNXR1486.
- 2-Dehydro-3-deoxy-D-arabino-heptonate 7-phosphate → 3-Dehydroquinate + hydrogenphosphate in the cytosol. 3-dehydroquinate synthase (EC 4.2.3.4), encoded by 547042.5.peg.1977. MetaNetX MNXR1594.
- 3-Dehydroquinate → 3-Dehydroshikimate + Water in the cytosol. 3-dehydroquinate dehydratase, irreversible (EC 4.2.1.10), encoded by 547042.5.peg.1563. MetaNetX MNXR55233.
- 3-Dehydroshikimate + proton + Nicotinamide adenine dinucleotide phosphate - reduced ⇌ Nicotinamide adenine dinucleotide phosphate + Shikimate in the cytosol. shikimate dehydrogenase (EC 1.1.1.25), encoded by 547042.5.peg.1241. MetaNetX MNXR55917.
- ATP + Shikimate → ADP + proton + Shikimate 5-phosphate in the cytosol. shikimate kinase (EC 2.7.1.71), encoded by 547042.5.2145_1.peg. MetaNetX MNXR4842.
- Phosphoenolpyruvate + Shikimate 5-phosphate ⇌ 5-O-(1-Carboxyvinyl)-3-phosphoshikimate + hydrogenphosphate in the cytosol. 3-phosphoshikimate 1-carboxyvinyltransferase (EC 2.5.1.19), encoded by 547042.5.1982.peg. MetaNetX MNXR4464.
- 5-O-(1-Carboxyvinyl)-3-phosphoshikimate → chorismate + hydrogenphosphate in the cytosol. chorismate synthase (EC 4.2.3.5), encoded by 547042.5.2415_9.peg or 547042.5.2416_9.peg. MetaNetX MNXR1160.
- chorismate → Prephenate in the cytosol. chorismate mutase (EC 5.4.99.5), encoded by 547042.5.2627.peg. MetaNetX MNXR1159.
- L-Arogenate + Oxaloacetate ⇌ L-aspartate + Prephenate in the cytosol. L-arogenate:2-oxoglutarate aminotransferase (EC 2.6.1.57), encoded by 547042.5.1003_21.peg or 547042.5.2628_16_21.peg or 547042.5.2628_16_21.peg or 547042.5.2953_21.peg or 547042.5.745_21.peg or 547042.5.967_20.peg. MetaNetX MNXR8691.
- proton + Prephenate → Carbon dioxide + Water + keto-phenylpyruvate in the cytosol. prephenate dehydratase (EC 4.2.1.51), encoded by 547042.5.2629_13.peg. MetaNetX MNXR4404.
- 2-Oxoglutarate + L-phenylalanine ⇌ L-glutamate + keto-phenylpyruvate in the cytosol. Phenylalanine Transaminase (EC 2.6.1.1, 2.6.1.42, 2.6.1.5, 2.6.1.57, 2.6.1.58, 2.6.1.9), encoded by 547042.5.1003_21.peg or 547042.5.2628_16_21.peg or 547042.5.2628_16_21.peg or 547042.5.2953_21.peg or 547042.5.745_21.peg or 547042.5.967_20.peg. Rhea 25155; KEGG R00694; MetaNetX MNXR102631.